CDP-diacylglycerol biosynthesis in Roseovarius litorisediminis

Class: Phospholipid metabolism. Proteins placed by automatic annotation (unreviewed entries).

Sub-pathway: CDP-diacylglycerol from sn-glycerol 3-phosphate
Step 1 of 3: glycerol-3-phosphate 1-O-acyltransferase (EC 2.3.1.15). Genes: plsB (PEL8287_00984, A0A1Y5RPU4)
  sn-glycerol 3-phosphate + an acyl-CoA = a 1-acyl-sn-glycero-3-phosphate + CoA [RHEA:15325]
Step 3 of 3: phosphatidate cytidylyltransferase (EC 2.7.7.41). Genes: cdsA (PEL8287_00306, A0A1Y5RD00)
  a 1,2-diacyl-sn-glycero-3-phosphate + CTP + H(+) = a CDP-1,2-diacyl-sn-glycerol + diphosphate [RHEA:16229]
